Organism: Natribacillus halophilus. Proteins placed by automatic annotation (unreviewed entries).

Sub-pathway: AMP from ADP
Step 1 of 1: adenylate kinase (EC 2.7.4.3). Genes: adk (SAMN04488123_11424, A0A1G8QUN9)
  AMP + ATP = 2 ADP [RHEA:12973]

Sub-pathway: AMP from adenine
Step 1 of 1: adenine phosphoribosyltransferase (EC 2.4.2.7). Genes: apt (SAMN04488123_107107, A0A1G8NYW3)
  AMP + diphosphate = 5-phospho-alpha-D-ribose 1-diphosphate + adenine [RHEA:16609]

Pathway: AMP biosynthesis via salvage pathway (purine metabolism) in Natribacillus halophilus.
